Organism: Thermotalea metallivorans. Proteins placed by automatic annotation (unreviewed entries).

Member: glucose-6-phosphate isomerase (EC 5.3.1.9). Genes: pgiB (AN619_26320, A0A140L0P2)
  alpha-D-glucose 6-phosphate = beta-D-fructose 6-phosphate [RHEA:11816]
Member: triose-phosphate isomerase (EC 5.3.1.1). Genes: tpiA (AN619_26960, A0A140L0D9)
  D-glyceraldehyde 3-phosphate = dihydroxyacetone phosphate [RHEA:18585]
Member: L-serine ammonia-lyase (EC 4.3.1.17). Genes: sdhB (AN619_20690, A0A140L2X4)
  L-serine = pyruvate + NH4(+) [RHEA:19169]
Member: pyruvate carboxylase (EC 6.4.1.1). Genes: cfiB (AN619_16070, A0A140L4Y6)
  hydrogencarbonate + pyruvate + ATP = oxaloacetate + ADP + phosphate + H(+) [RHEA:20844]

Pathway: gluconeogenesis (carbohydrate biosynthesis) in Thermotalea metallivorans.
